# Arhgef7
Organism: Mus musculus (translated from human by orthology)
Evidence: text mining, prediction, high-throughput screens or automatic expansion of pathway diagrams; not curated as such by hand
Identifier: Q9ES28
Protein name: Rho guanine nucleotide exchange factor 7

Text-mined or predicted regulation:
Phosphorylation at Ser497 by Prkg1 [KEA; PMID 17570479]
Phosphorylation at Ser673 by Csnk2a2 [KEA; PMID 17570479]
Phosphorylation at Thr683 by Prkg1 [KEA; PMID 17570479]